Bacillaene biosynthesis in Hazenella coriacea

Class: Antibiotic biosynthesis. Proteins placed by automatic annotation (unreviewed entries).

Other members. Genes: EDD58_10681 (A0A4R3L3Y1), EDD58_10677 (A0A4R3L631), EDD58_10680 (A0A4V2UUX9)
